A KEGG organism pathway
Organism: Nitrosopumilus ureiphilus (Prokaryotes > Archaea > Nitrososphaerota > Nitrosopumilus)
Derived from the reference map by orthology, which does not show that the pathway is active here.

Genes:
- C5F50_00385: RNA-binding protein [K03237]
- C5F50_10695: translation initiation factor IF-2 [K03238]
- C5F50_00360: translation initiation factor IF-2 subunit gamma [K03242]
- C5F50_01895: tRNA-Met [K14230]
- C5F50_00485: molecular chaperone DnaK [K04043]
- C5F50_09305: thermosome subunit [K04077; EC 5.6.1.7]
- C5F50_11515: thermosome subunit [K04077; EC 5.6.1.7]
- C5F50_12600: thermosome subunit [K04077; EC 5.6.1.7]

Name of this pathway: Integrated stress response (ISR) signaling pathway - Nitrosopumilus ureiphilus
KEGG pathway nue04156
Class: Cellular Processes > Cell growth and death
